L-threonine biosynthesis in Thermosipho atlanticus DSM 15807

Class: Amino-acid biosynthesis. Proteins placed by automatic annotation (unreviewed entries).

Sub-pathway: L-threonine from L-aspartate
Step 1 of 5: aspartate kinase (EC 2.7.2.4). Genes: SAMN02745199_0921 (A0A1M5SK77)
  L-aspartate + ATP = 4-phospho-L-aspartate + ADP [RHEA:23776]
Step 5 of 5: threonine synthase (EC 4.2.3.1). Genes: SAMN02745199_0094 (A0A1M5QQZ6)
  O-phospho-L-homoserine + H2O = L-threonine + phosphate [RHEA:10840]
